# Phytohormone action > auxin > biosynthesis > indole-3-acetamide (IAM) pathway

Organism: Ananas comosus
Source: MapMan bin assignment (PLAZA 5.0)

Phytohormone action > auxin > biosynthesis > indole-3-acetamide (IAM) pathway > indole-3-acetamide hydrolase (1):
Aco025325

Identifier: 11.2.1.2
Parent bin: Phytohormone action > auxin > biosynthesis
Child terms with annotated genes: Phytohormone action > auxin > biosynthesis > indole-3-acetamide (IAM) pathway > indole-3-acetamide hydrolase (1)
